CRISPR-Cas system in Enhydrobacter bin 2004

Genome GCF_030246845.1 (Alphaproteobacteria); 4 of 46 orthologous groups present.

- Cas3, CRISPR-Cas type I system-associated endonuclease/helicase Cas3 (COG1203): OJF58_RS07280 (WP_300783134.1, 640 aa)
- Cas1, CRISPR-Cas system-associated integrase Cas1 (COG1518): OJF58_RS07690 (WP_300783249.1, 305 aa)
- Csa3, CRISPR-associated protein Csa3, CARF domain (COG3415): OJF58_RS08355 (WP_300783452.1, 314 aa), OJF58_RS10165 (WP_300779365.1, 359 aa)
- Cas9, CRISPR-Cas system type-II protein Cas9 (COG3513): OJF58_RS07685 (WP_300783247.1, 1150 aa)
Not found in this genome: Csm5 (COG1332), Cmr4 (COG1336), Csm3 (COG1337), Cas2 (COG1343), Cas10 (COG1353), Cmr1 (COG1367), Csm2 (COG1421), Cas4 (COG1468), Csx1 (COG1517), Csm4 (COG1567), Cas6 (COG1583), Cmr6 (COG1604), Cas5 (COG1688), Cmr3 (COG1769), Cas7 (COG1857), Cas3 (COG2254), Cmr5 (COG3337), Cas7 (COG3649), Csm6 (COG4006), Cas4 (COG4343), Cas6a (COG5551), Cas10d (COG5930), Cas12a (COG5931), Cas3f (COG5932), Cas5f (COG5933), Cas6e (COG5934), Cas6f (COG5935), Cas7f (COG5936), Cas8a4 (COG5937), Cas8b1 (COG5938), Cas8b2 (COG5939), Cas8b3 (COG5940), Cas8c (COG5941), Cas8e (COG5942), Cas8f (COG5943), Cas8g1 (COG5944), Csb1gr7 (COG5945), Csb5gr5 (COG5946), Csc1gr5 (COG5947), Csc2gr7 (COG5948), Cse2gr11 (COG5949), Csx10gr5 (COG5950)
